Mismatch repair - Herpailurus yagouaroundi (jaguarundi)
KEGG pathway pyu03430
Organism: Herpailurus yagouaroundi (jaguarundi) (Eukaryotes > Animals > Mammals > Carnivora)
Genes are placed on KEGG's reference pathway by orthology. The organism may not use every step.
Class: Genetic Information Processing > Replication and repair

[Genes]
* POLD1 (121018920): DNA polymerase delta catalytic subunit [K02327; EC 2.7.7.7]
* POLD2 (121016939): DNA polymerase delta subunit 2 [K02328]
* SSBP1 (121028229): single-stranded DNA-binding protein, mitochondrial isoform X1 [K03111]
* POLD3 (121039275): DNA polymerase delta subunit 3 isoform X1 [K03504]
* POLD4 (121023664): DNA polymerase delta subunit 4 [K03505]
* PCNA (121012455): proliferating cell nuclear antigen [K04802]
* RPA1 (121017318): replication protein A 70 kDa DNA-binding subunit [K07466]
* MLH1 (121033449): DNA mismatch repair protein Mlh1 isoform X1 [K08734]
* MSH2 (121016315): DNA mismatch repair protein Msh2 [K08735]
* MSH3 (121013833): DNA mismatch repair protein Msh3 isoform X1 [K08736]
* MSH6 (121016312): DNA mismatch repair protein Msh6 [K08737]
* MLH3 (121032060): DNA mismatch repair protein Mlh3 isoform X1 [K08739]
* RPA2 (121024292): replication protein A 32 kDa subunit [K10739]
* RPA3 (121028691): replication protein A 14 kDa subunit [K10740]
* EXO1 (121015102): exonuclease 1 isoform X1 [K10746; EC 3.1.-.-]
* LIG1 (121018881): DNA ligase 1 [K10747; EC 6.5.1.1, 6.5.1.6, 6.5.1.7]
* RFC1 (121036849): replication factor C subunit 1 [K10754]
* RFC2 (121017751): replication factor C subunit 2 [K10755]
* RFC4 (121034127): replication factor C subunit 4 isoform X1 [K10755]
* RFC5 (121010266): replication factor C subunit 5 [K10756]
* RFC3 (121012843): replication factor C subunit 3 isoform X1 [K10756]
* PMS2 (121017564): mismatch repair endonuclease PMS2 isoform X1 [K10858]
